Hexose metabolism in Enterococcus hirae ATCC 9790

Class: Carbohydrate metabolism. Proteins placed by automatic annotation (unreviewed entries).

Member: aldose 1-epimerase (EC 5.1.3.3). Genes: EHR_03440 (I6RZ96), EHR_06850 (I6T6F7)
  alpha-D-glucose = beta-D-glucose [RHEA:10264]
